# DNA replication - Wenzhouxiangella marina
KEGG pathway wma03030
Organism: Wenzhouxiangella marina (Prokaryotes > Bacteria > other Gammaproteobacteria > Wenzhouxiangella)
Projected from a reference pathway through KEGG orthologs, so not all of it need apply to this organism.
Only part of this genome's gene assignments is listed here.
Class: Genetic Information Processing > Replication and repair

Genes
  WM2015_1647: NAD-dependent DNA ligase LigA [K01972; EC 6.5.1.2]
  WM2015_1471: DNA helicase [K02314; EC 5.6.2.3]
  WM2015_285: DNA primase [K02316; EC 2.7.7.101]
  WM2015_2582: DNA polymerase I [K02335; EC 2.7.7.7]
  WM2015_1620: DNA polymerase III subunit alpha [K02337; EC 2.7.7.7]
  WM2015_2: DNA polymerase III subunit beta [K02338; EC 2.7.7.7]
  WM2015_466: hypothetical protein [K02339; EC 2.7.7.7]
  WM2015_584: DNA polymerase III subunit delta [K02340; EC 2.7.7.7]
  WM2015_1578: DNA polymerase III subunit delta'''' [K02341; EC 2.7.7.7]
  WM2015_1873: DNA polymerase III subunit epsilon [K02342; EC 2.7.7.7]
  WM2015_2520: exonuclease [K02342; EC 2.7.7.7]
  WM2015_2864: DNA-directed DNA polymerase [K02342; EC 2.7.7.7]
  WM2015_2162: DNA polymerase III subunit gamma\/tau [K02343; EC 2.7.7.7]
  WM2015_1874: RNaseH ribonuclease [K03469; EC 3.1.26.4]
  WM2015_428: Ribonuclease HII [K03470; EC 3.1.26.4]
